Glutathione metabolism in Neisseria arctica

Class: Sulfur metabolism. Proteins placed by automatic annotation (unreviewed entries).

Member: glutathione gamma-glutamate hydrolase (EC 3.4.19.13); gamma-glutamyltransferase (EC 2.3.2.2). Genes: PL75_09430 (A0A0J1C1S0)
  glutathione + H2O = L-cysteinylglycine + L-glutamate [RHEA:28807]
  an S-substituted glutathione + H2O = an S-substituted L-cysteinylglycine + L-glutamate [RHEA:59468]
  an N-terminal (5-L-glutamyl)-[peptide] + an alpha-amino acid = 5-L-glutamyl amino acid + an N-terminal L-alpha-aminoacyl-[peptide] [RHEA:23904]
